Chromatin organisation > post-translational histone modification > histone lysine methylation > COMPASS histone trimethylation complex > component ASH2
Zea mays, MapMan bin assignment (PLAZA 5.0)

Identifier: 12.3.3.1.1
Parent bin: Chromatin organisation > post-translational histone modification > histone lysine methylation > COMPASS histone trimethylation complex

Genes assigned to this bin (4):
LOC100192531, Zm00001eb115730, Zm00001eb287480, Zm00001eb380670
